Phosphatidylserine biosynthesis in Erpetoichthys calabaricus

Class: Phospholipid metabolism. Proteins placed by automatic annotation (unreviewed entries).

Member: L-serine-phosphatidylethanolamine phosphatidyltransferase (EC 2.7.8.29). Genes: PTDSS2 (A0A8C4RMD7)
  a 1,2-diacyl-sn-glycero-3-phosphoethanolamine + L-serine = a 1,2-diacyl-sn-glycero-3-phospho-L-serine + ethanolamine [RHEA:27606]
  1-hexadecanoyl-2-(9Z-octadecenoyl)-sn-glycero-3-phosphoethanolamine + L-serine = 1-hexadecanoyl-2-(9Z-octadecenoyl)-sn-glycero-3-phospho-L-serine + ethanolamine [RHEA:41484]
  1-(1Z-octadecenyl)-2-(9Z-octadecenoyl)-sn-glycero-3-phosphoethanolamine + L-serine = 1-(1Z-octadecenyl)-2-(9Z-octadecenoyl)-sn-glycero-3-phospho-L-serine + ethanolamine [RHEA:41600]
  1-octadecanoyl-2-(5Z,8Z,11Z,14Z)-eicosatetraenoyl-sn-glycero-3-phosphoethanolamine + L-serine = 1-octadecanoyl-2-(5Z,8Z,11Z,14Z)-eicosatetraenoyl-sn-glycero-3-phosphoserine + ethanolamine [RHEA:41500]
  1-octadecanoyl-2-(9Z-octadecenoyl)-sn-glycero-3-phosphoethanolamine + L-serine = 1-octadecanoyl-2-(9Z-octadecenoyl)-sn-glycero-3-phospho-L-serine + ethanolamine [RHEA:40795]
  1-hexadecanoyl-2-(4Z,7Z,10Z,13Z,16Z,19Z-docosahexaenoyl)-sn-glycero-3-phosphoethanolamine + L-serine = 1-hexadecanoyl-2-(4Z,7Z,10Z,13Z,16Z,19Z-docosahexaenoyl)-sn-glycero-3-phosphoserine + ethanolamine [RHEA:41488]
  1-(1Z-octadecenyl)-2-(4Z,7Z,10Z,13Z,16Z,19Z-docosahexaenoyl)-sn-glycero-3-phosphoethanolamine + L-serine = 1-(1Z-octadecenyl)-2-(4Z,7Z,10Z,13Z,16Z,19Z-docosahexaenoyl)-sn-glycero-3-phospho-L-serine + ethanolamine [RHEA:41496]
  1-octadecanoyl-2-(4Z,7Z,10Z,13Z,16Z,19Z-docosahexaenoyl)-sn-glycero-3-phosphoethanolamine + L-serine = 1-octadecanoyl-2-(4Z,7Z,10Z,13Z,16Z,19Z-docosahexaenoyl)-sn-glycero-3-phosphoserine + ethanolamine [RHEA:41492]
  1-(1Z-octadecenyl)-2-(5Z,8Z,11Z,14Z- eicosatetraenoyl)-sn-glycero-3-phosphoethanolamine + L-serine = 1-(1Z-octadecenyl)-2-(5Z,8Z,11Z,14Z-eicosatetraenoyl)-sn-glycero-3-phospho-L-serine + ethanolamine [RHEA:41604]
Member: L-serine-phosphatidylethanolamine phosphatidyltransferase (EC 2.7.8.29). Genes: PTDSS2 (A0A8C4RQI8)
  a 1,2-diacyl-sn-glycero-3-phosphoethanolamine + L-serine = a 1,2-diacyl-sn-glycero-3-phospho-L-serine + ethanolamine [RHEA:27606]
  1-(1Z-octadecenyl)-2-(4Z,7Z,10Z,13Z,16Z,19Z-docosahexaenoyl)-sn-glycero-3-phosphoethanolamine + L-serine = 1-(1Z-octadecenyl)-2-(4Z,7Z,10Z,13Z,16Z,19Z-docosahexaenoyl)-sn-glycero-3-phospho-L-serine + ethanolamine [RHEA:41496]
  1-octadecanoyl-2-(5Z,8Z,11Z,14Z)-eicosatetraenoyl-sn-glycero-3-phosphoethanolamine + L-serine = 1-octadecanoyl-2-(5Z,8Z,11Z,14Z)-eicosatetraenoyl-sn-glycero-3-phosphoserine + ethanolamine [RHEA:41500]
  1-hexadecanoyl-2-(9Z-octadecenoyl)-sn-glycero-3-phosphoethanolamine + L-serine = 1-hexadecanoyl-2-(9Z-octadecenoyl)-sn-glycero-3-phospho-L-serine + ethanolamine [RHEA:41484]
  1-(1Z-octadecenyl)-2-(9Z-octadecenoyl)-sn-glycero-3-phosphoethanolamine + L-serine = 1-(1Z-octadecenyl)-2-(9Z-octadecenoyl)-sn-glycero-3-phospho-L-serine + ethanolamine [RHEA:41600]
  1-octadecanoyl-2-(9Z-octadecenoyl)-sn-glycero-3-phosphoethanolamine + L-serine = 1-octadecanoyl-2-(9Z-octadecenoyl)-sn-glycero-3-phospho-L-serine + ethanolamine [RHEA:40795]
  1-(1Z-octadecenyl)-2-(5Z,8Z,11Z,14Z- eicosatetraenoyl)-sn-glycero-3-phosphoethanolamine + L-serine = 1-(1Z-octadecenyl)-2-(5Z,8Z,11Z,14Z-eicosatetraenoyl)-sn-glycero-3-phospho-L-serine + ethanolamine [RHEA:41604]
  1-octadecanoyl-2-(4Z,7Z,10Z,13Z,16Z,19Z-docosahexaenoyl)-sn-glycero-3-phosphoethanolamine + L-serine = 1-octadecanoyl-2-(4Z,7Z,10Z,13Z,16Z,19Z-docosahexaenoyl)-sn-glycero-3-phosphoserine + ethanolamine [RHEA:41492]
  1-hexadecanoyl-2-(4Z,7Z,10Z,13Z,16Z,19Z-docosahexaenoyl)-sn-glycero-3-phosphoethanolamine + L-serine = 1-hexadecanoyl-2-(4Z,7Z,10Z,13Z,16Z,19Z-docosahexaenoyl)-sn-glycero-3-phosphoserine + ethanolamine [RHEA:41488]
Member: L-serine-phosphatidylethanolamine phosphatidyltransferase (EC 2.7.8.29). Genes: PTDSS2 (A0A8C4RK53)
  a 1,2-diacyl-sn-glycero-3-phosphoethanolamine + L-serine = a 1,2-diacyl-sn-glycero-3-phospho-L-serine + ethanolamine [RHEA:27606]
  1-(1Z-octadecenyl)-2-(9Z-octadecenoyl)-sn-glycero-3-phosphoethanolamine + L-serine = 1-(1Z-octadecenyl)-2-(9Z-octadecenoyl)-sn-glycero-3-phospho-L-serine + ethanolamine [RHEA:41600]
  1-octadecanoyl-2-(9Z-octadecenoyl)-sn-glycero-3-phosphoethanolamine + L-serine = 1-octadecanoyl-2-(9Z-octadecenoyl)-sn-glycero-3-phospho-L-serine + ethanolamine [RHEA:40795]
  1-octadecanoyl-2-(5Z,8Z,11Z,14Z)-eicosatetraenoyl-sn-glycero-3-phosphoethanolamine + L-serine = 1-octadecanoyl-2-(5Z,8Z,11Z,14Z)-eicosatetraenoyl-sn-glycero-3-phosphoserine + ethanolamine [RHEA:41500]
  1-(1Z-octadecenyl)-2-(4Z,7Z,10Z,13Z,16Z,19Z-docosahexaenoyl)-sn-glycero-3-phosphoethanolamine + L-serine = 1-(1Z-octadecenyl)-2-(4Z,7Z,10Z,13Z,16Z,19Z-docosahexaenoyl)-sn-glycero-3-phospho-L-serine + ethanolamine [RHEA:41496]
  1-hexadecanoyl-2-(9Z-octadecenoyl)-sn-glycero-3-phosphoethanolamine + L-serine = 1-hexadecanoyl-2-(9Z-octadecenoyl)-sn-glycero-3-phospho-L-serine + ethanolamine [RHEA:41484]
  1-(1Z-octadecenyl)-2-(5Z,8Z,11Z,14Z- eicosatetraenoyl)-sn-glycero-3-phosphoethanolamine + L-serine = 1-(1Z-octadecenyl)-2-(5Z,8Z,11Z,14Z-eicosatetraenoyl)-sn-glycero-3-phospho-L-serine + ethanolamine [RHEA:41604]
  1-octadecanoyl-2-(4Z,7Z,10Z,13Z,16Z,19Z-docosahexaenoyl)-sn-glycero-3-phosphoethanolamine + L-serine = 1-octadecanoyl-2-(4Z,7Z,10Z,13Z,16Z,19Z-docosahexaenoyl)-sn-glycero-3-phosphoserine + ethanolamine [RHEA:41492]
  1-hexadecanoyl-2-(4Z,7Z,10Z,13Z,16Z,19Z-docosahexaenoyl)-sn-glycero-3-phosphoethanolamine + L-serine = 1-hexadecanoyl-2-(4Z,7Z,10Z,13Z,16Z,19Z-docosahexaenoyl)-sn-glycero-3-phosphoserine + ethanolamine [RHEA:41488]
Member: L-serine-phosphatidylethanolamine phosphatidyltransferase (EC 2.7.8.29). Genes: PTDSS2 (A0A8C4RLV0)
  a 1,2-diacyl-sn-glycero-3-phosphoethanolamine + L-serine = a 1,2-diacyl-sn-glycero-3-phospho-L-serine + ethanolamine [RHEA:27606]
  1-(1Z-octadecenyl)-2-(5Z,8Z,11Z,14Z- eicosatetraenoyl)-sn-glycero-3-phosphoethanolamine + L-serine = 1-(1Z-octadecenyl)-2-(5Z,8Z,11Z,14Z-eicosatetraenoyl)-sn-glycero-3-phospho-L-serine + ethanolamine [RHEA:41604]
  1-(1Z-octadecenyl)-2-(4Z,7Z,10Z,13Z,16Z,19Z-docosahexaenoyl)-sn-glycero-3-phosphoethanolamine + L-serine = 1-(1Z-octadecenyl)-2-(4Z,7Z,10Z,13Z,16Z,19Z-docosahexaenoyl)-sn-glycero-3-phospho-L-serine + ethanolamine [RHEA:41496]
  1-hexadecanoyl-2-(4Z,7Z,10Z,13Z,16Z,19Z-docosahexaenoyl)-sn-glycero-3-phosphoethanolamine + L-serine = 1-hexadecanoyl-2-(4Z,7Z,10Z,13Z,16Z,19Z-docosahexaenoyl)-sn-glycero-3-phosphoserine + ethanolamine [RHEA:41488]
  1-octadecanoyl-2-(4Z,7Z,10Z,13Z,16Z,19Z-docosahexaenoyl)-sn-glycero-3-phosphoethanolamine + L-serine = 1-octadecanoyl-2-(4Z,7Z,10Z,13Z,16Z,19Z-docosahexaenoyl)-sn-glycero-3-phosphoserine + ethanolamine [RHEA:41492]
  1-octadecanoyl-2-(9Z-octadecenoyl)-sn-glycero-3-phosphoethanolamine + L-serine = 1-octadecanoyl-2-(9Z-octadecenoyl)-sn-glycero-3-phospho-L-serine + ethanolamine [RHEA:40795]
  1-hexadecanoyl-2-(9Z-octadecenoyl)-sn-glycero-3-phosphoethanolamine + L-serine = 1-hexadecanoyl-2-(9Z-octadecenoyl)-sn-glycero-3-phospho-L-serine + ethanolamine [RHEA:41484]
  1-(1Z-octadecenyl)-2-(9Z-octadecenoyl)-sn-glycero-3-phosphoethanolamine + L-serine = 1-(1Z-octadecenyl)-2-(9Z-octadecenoyl)-sn-glycero-3-phospho-L-serine + ethanolamine [RHEA:41600]
  1-octadecanoyl-2-(5Z,8Z,11Z,14Z)-eicosatetraenoyl-sn-glycero-3-phosphoethanolamine + L-serine = 1-octadecanoyl-2-(5Z,8Z,11Z,14Z)-eicosatetraenoyl-sn-glycero-3-phosphoserine + ethanolamine [RHEA:41500]
Member: L-serine-phosphatidylethanolamine phosphatidyltransferase (EC 2.7.8.29). Genes: PTDSS1 (A0A8C4TJL2)
  a 1,2-diacyl-sn-glycero-3-phosphoethanolamine + L-serine = a 1,2-diacyl-sn-glycero-3-phospho-L-serine + ethanolamine [RHEA:27606]
  a 1,2-diacyl-sn-glycero-3-phosphocholine + L-serine = a 1,2-diacyl-sn-glycero-3-phospho-L-serine + choline [RHEA:45088]
